MapMan bin: Carbohydrate metabolism > nucleotide sugar biosynthesis > UDP-D-glucuronic acid biosynthesis > myo-inositol oxidation pathway (MIOP) > D-glucuronic acid kinase
Species: Eragrostis curvula
Database: MapMan bin assignment (PLAZA 5.0)
Identifier: 3.13.3.2.2
Parent bin: Carbohydrate metabolism > nucleotide sugar biosynthesis > UDP-D-glucuronic acid biosynthesis > myo-inositol oxidation pathway (MIOP)

Genes assigned to this bin (4):
EJB05_53324 EJB05_54581 EJB05_54584 EJB05_54586
